L-homocysteine biosynthesis in Fusarium coffeatum

Class: Amino-acid biosynthesis. Proteins placed by automatic annotation (unreviewed entries).

Sub-pathway: L-homocysteine from S-adenosyl-L-homocysteine
Step 1 of 1: adenosylhomocysteinase (EC 3.13.2.1). Genes: FIESC28_09654 (A0A366R147)
  S-adenosyl-L-homocysteine + H2O = L-homocysteine + adenosine [RHEA:21708]
